Lipid metabolism > lipid trafficking > endoplasmic reticulum-plastid lipid transfer > lipid trafficking cofactor (TGD5)
Dioscorea dumetorum, MapMan bin assignment (PLAZA 5.0)

Identifier: 5.8.2.4
Parent bin: Lipid metabolism > lipid trafficking > endoplasmic reticulum-plastid lipid transfer

Genes assigned to this bin (1):
- DDU274G0322
